Path2Models BMID000000141055: Pyrimidine metabolism
Organism: Glycine max
74 reactions and 151 genes.
The model assigns no subsystems; reactions are grouped by the KEGG pathway of their KEGG reaction, so a group may be only a fragment of its pathway. Arrows are two-way because the pipeline did not curate directions.

reaction | equation | compartment | EC | gene rule | PMID
ATP:UMP phosphotransferase | UDP + ADP <=> ATP + UMP(2-) | intracellular | 2.7.4.14, 2.7.4.22, 2.7.4.25, 2.7.4.4 | LOC100781745 or LOC100800162 or LOC100306603 or LOC100500111 or LOC100806842 | -
UDP phosphohydrolase | UDP + H2O <=> H(+) + UMP(2-) + phosphate | intracellular | 3.1.3.31, 3.6.1.15, 3.6.1.22, 3.6.1.42, 3.6.1.5, 3.6.1.6, 3.6.1.9, 3.6.4.9 | LOC100780748 or GS52 or LOC100786073 or LOC100807287 | -
UMP:diphosphate phospho-alpha-D-ribosyltransferase | uracil + 5-phosphoribosyl diphosphate <=> diphosphate(3-) + UMP(2-) | intracellular | 2.4.2.9 | LOC100797953 | -
Orotidine-5'-phosphate:diphosphate phospho-alpha-D-ribosyl-transferase | orotate + 5-phosphoribosyl diphosphate <=> diphosphate(3-) + orotidine 5'-phosphate(3-) | intracellular | 2.4.2.10 | LOC100780481 or LOC100807008 | -
orotidine-5'-phosphate carboxy-lyase (UMP-forming) | H(+) + orotidine 5'-phosphate(3-) <=> CO(2) + UMP(2-) | intracellular | 4.1.1.23 | LOC100780481 or LOC100807008 | -
N-Carbamoyl-beta-alanine amidohydrolase | 2 H(+) + H2O + N-carbamoyl-beta-alaninate <=> CO(2) + beta-alanine zwitterion + NH4(+) | intracellular | 3.5.1.6 | LOC100792563 | -
3-Ureidoisobutyrate amidohydrolase | 2 H(+) + 3-ureido-isobutyrate + H2O <=> CO(2) + NH4(+) + 3-aminoisobutyric acid | intracellular | 3.5.1.6 | LOC100792563 | -
UTP:ammonia ligase (ADP-forming) | 2 H(+) + CTP(3-) + ADP + phosphate <=> UTP (3-) + NH4(+) + ATP | intracellular | 6.3.4.2 | LOC100778080 or LOC100788720 or LOC100799980 or LOC100819563 | -
Cytidine aminohydrolase | H(+) + H2O + cytidine <=> NH4(+) + uridine | intracellular | 3.5.4.5 | LOC100787103 or LOC100795350 | -
Deoxycytidine aminohydrolase | H(+) + H2O + 2'-deoxycytidine <=> NH4(+) + 2'-deoxyuridine | intracellular | 3.5.4.14, 3.5.4.5 | LOC100787103 or LOC100795350 | -
ATP:deoxyuridine 5'-phosphotransferase | H(+) + dUMP + ADP <=> ATP + 2'-deoxyuridine | intracellular | 2.7.1.21, 2.7.1.76 | LOC100781341 or LOC100809756 or LOC100818437 | -
ATP:uridine 5'-phosphotransferase | H(+) + ADP + UMP(2-) <=> uridine + ATP | intracellular | 2.7.1.48 | LOC100780005 or LOC100786137 or LOC100792258 or LOC100798205 or LOC100803453 or LOC100816209 | -
UTP:uridine 5'-phosphotransferase | 2 H(+) + UDP + UMP(2-) <=> UTP (3-) + uridine | intracellular | 2.7.1.48 | LOC100780005 or LOC100786137 or LOC100792258 or LOC100798205 or LOC100803453 or LOC100816209 | -
GTP:uridine 5'-phosphotransferase | H(+) + uridine + GTP <=> H(+) + GDP(2-) + UMP(2-) | intracellular | 2.7.1.48 | LOC100780005 or LOC100786137 or LOC100792258 or LOC100798205 or LOC100803453 or LOC100816209 | -
GTP:cytidine 5'-phosphotransferase | H(+) + cytidine + GTP <=> H(+) + GDP(2-) + CMP | intracellular | 2.7.1.-, 2.7.1.48 | LOC100780005 or LOC100786137 or LOC100792258 or LOC100798205 or LOC100803453 or LOC100816209 | -
ITP:uridine 5'-phosphotransferase | 2 H(+) + UMP(2-) + IDP <=> uridine + ITP(3-) | intracellular | 2.7.1.48 | LOC100780005 or LOC100786137 or LOC100792258 or LOC100798205 or LOC100803453 or LOC100816209 | -
ITP:cytidine 5'-phosphotransferase | 2 H(+) + CMP + IDP <=> cytidine + ITP(3-) | intracellular | 2.7.1.48 | LOC100780005 or LOC100786137 or LOC100792258 or LOC100798205 or LOC100803453 or LOC100816209 | -
ATP:cytidine 5'-phosphotransferase | H(+) + CMP + ADP <=> ATP + cytidine | intracellular | 2.7.1.-, 2.7.1.48, 2.7.1.76 | LOC100780005 or LOC100786137 or LOC100792258 or LOC100798205 or LOC100803453 or LOC100816209 | -
UTP:cytidine 5'-phosphotransferase | 2 H(+) + UDP + CMP <=> UTP (3-) + cytidine | intracellular | 2.7.1.48 | LOC100780005 or LOC100786137 or LOC100792258 or LOC100798205 or LOC100803453 or LOC100816209 | -
dATP:cytidine 5'-phosphotransferase | H(+) + CMP + dADP <=> dATP + cytidine | intracellular | 2.7.1.48 | LOC100780005 or LOC100786137 or LOC100792258 or LOC100798205 or LOC100803453 or LOC100816209 | -
dGTP:cytidine 5'-phosphotransferase | 2 H(+) + CMP + dGDP <=> cytidine + dGTP(3-) | intracellular | 2.7.1.48 | LOC100780005 or LOC100786137 or LOC100792258 or LOC100798205 or LOC100803453 or LOC100816209 | -
dTTP:cytidine 5'-phosphotransferase | 2 H(+) + dTDP + CMP <=> cytidine + dTTP(3-) | intracellular | 2.7.1.48 | LOC100780005 or LOC100786137 or LOC100792258 or LOC100798205 or LOC100803453 or LOC100816209 | -
dCTP:cytidine 5'-phosphotransferase | 2 H(+) + CMP + dCDP <=> cytidine + dCTP(3-) | intracellular | 2.7.1.48 | LOC100780005 or LOC100786137 or LOC100792258 or LOC100798205 or LOC100803453 or LOC100816209 | -
dUTP:cytidine 5'-phosphotransferase | 2 H(+) + CMP + dUDP <=> cytidine + dUTP(3-) | intracellular | 2.7.1.48 | LOC100780005 or LOC100786137 or LOC100792258 or LOC100798205 or LOC100803453 or LOC100816209 | -
Cytidine-5'-monophosphate phosphohydrolase | H2O + CMP <=> cytidine + phosphate | intracellular | 3.1.3.1, 3.1.3.2, 3.1.3.5 | LOC100779772 or LOC100790833 or LOC100792340 or LOC100808698 or LOC100815584 | -
dUTP:uridine 5'-phosphotransferase | 2 H(+) + dUDP + UMP(2-) <=> uridine + dUTP(3-) | intracellular | 2.7.1.48 | LOC100780005 or LOC100786137 or LOC100792258 or LOC100798205 or LOC100803453 or LOC100816209 | -
dUTP nucleotidohydrolase | H2O + dUTP(3-) <=> H(+) + diphosphate(3-) + dUMP | intracellular | 3.6.1.19, 3.6.1.23 | LOC100782126 or LOC100808776 | -
5,10-Methylenetetrahydrofolate:dUMP C-methyltransferase | (6R)-5,10-methylenetetrahydrofolate + dUMP <=> dTMP + dihydrofolate(2-) | intracellular | 2.1.1.45 | LOC100786311 or LOC100786329 or LOC100788658 or DHFR-TS | -
dTDP phosphohydrolase | dTDP + H2O <=> H(+) + dTMP + phosphate | intracellular | 3.1.3.2, 3.6.1.15, 3.6.1.5 | LOC100780748 or GS52 or LOC100786073 or LOC100807287 | -
Thymidylate 5'-phosphohydrolase | H2O + dTMP <=> thymidine + phosphate | intracellular | 3.1.3.35, 3.1.3.5 | LOC100779772 or LOC100790833 or LOC100792340 or LOC100808698 or LOC100815584 | -
ATP:thymidine 5'-phosphotransferase | H(+) + dTMP + ADP <=> ATP + thymidine | intracellular | 2.7.1.21 | LOC100781341 or LOC100809756 or LOC100818437 | -
UTP:RNA uridylyltransferase | diphosphate(3-) + A 3'-phosphopolynucleotide <=> UTP (3-) + A 3'-phosphopolynucleotide | intracellular | 2.7.7.48, 2.7.7.52, 2.7.7.6 | LOC100305739 or LOC100305979 or LOC100306033 or LOC100306098 or LOC100499661 or LOC100499667 or LOC100499860 or LOC100500417 or LOC100500695 or LOC100527000 or LOC100527489 or LOC100527865 or LOC100775415 or LOC100775535 or 100776766 or 100778887 or LOC100779047 or LOC100779532 or LOC100780965 or LOC100782982 or LOC100783276 or LOC100784219 or LOC100786622 or LOC100789276 or LOC100790162 or LOC100790164 or LOC100790845 or LOC100792565 or LOC100793057 or LOC100794926 or LOC100797078 or LOC100799908 or LOC100800770 or LOC100802043 or LOC100802125 or LOC100802173 or LOC100803947 or LOC100804236 or LOC100804615 or LOC100805412 or LOC100807892 or LOC100808954 or LOC100809792 or LOC100810279 or LOC100810288 or LOC100811292 or LOC100812427 or LOC100812506 or LOC100812761 or LOC100814083 or LOC100815164 or LOC100817982 or LOC100818494 or LOC100818991 or rpoB or rpoC1 or rpoC2 or rpoA or RNA polymerase II | -
polyribonucleotide:phosphate uridylyltransferase | UDP + A 3'-phosphopolynucleotide <=> A 3'-phosphopolynucleotide + phosphate | intracellular | 2.7.7.8 | LOC100785430 or LOC100816982 | -
CTP:RNA cytidylyltransferase (DNA-directed) | A 3'-phosphopolynucleotide + CTP(3-) <=> diphosphate(3-) + A 3'-phosphopolynucleotide | intracellular | 2.7.7.48, 2.7.7.6 | LOC100305739 or LOC100305979 or LOC100306033 or LOC100306098 or LOC100499661 or LOC100499667 or LOC100499860 or LOC100500417 or LOC100500695 or LOC100527000 or LOC100527489 or LOC100527865 or LOC100775415 or LOC100775535 or 100776766 or 100778887 or LOC100779047 or LOC100779532 or LOC100780965 or LOC100782982 or LOC100783276 or LOC100784219 or LOC100786622 or LOC100789276 or LOC100790162 or LOC100790164 or LOC100790845 or LOC100792565 or LOC100793057 or LOC100794926 or LOC100797078 or LOC100799908 or LOC100800770 or LOC100802043 or LOC100802125 or LOC100802173 or LOC100803947 or LOC100804236 or LOC100804615 or LOC100805412 or LOC100807892 or LOC100808954 or LOC100809792 or LOC100810279 or LOC100810288 or LOC100811292 or LOC100812427 or LOC100812506 or LOC100812761 or LOC100814083 or LOC100815164 or LOC100817982 or LOC100818494 or LOC100818991 or rpoB or rpoC1 or rpoC2 or rpoA or RNA polymerase II | -
polyribonucleotide:phosphate cytidylyltransferase | CDP + A 3'-phosphopolynucleotide <=> A 3'-phosphopolynucleotide + phosphate | intracellular | 2.7.7.8 | LOC100785430 or LOC100816982 | -
Deoxycytidine triphosphate:DNA deoxynucleotidyltransferase (DNA-directed) | diphosphate(3-) + DNA <=> dCTP(3-) + DNA | intracellular | 2.7.7.7 | LOC100306382 or LOC100778115 or LOC100778329 or LOC100778725 or LOC100780072 or LOC100780574 or LOC100784116 or LOC100793247 or LOC100795306 or LOC100797016 or LOC100797769 or LOC100798779 or LOC100806321 or LOC100807239 or LOC100811226 or LOC100812003 or LOC100812372 or LOC100816023 or LOC100819488 or POLD1 or LOC100777934 | -
dCTP:uridine 5'-phosphotransferase | 2 H(+) + dCDP + UMP(2-) <=> uridine + dCTP(3-) | intracellular | 2.7.1.48 | LOC100780005 or LOC100786137 or LOC100792258 or LOC100798205 or LOC100803453 or LOC100816209 | -
ATP:dCDP phosphotransferase | H(+) + ATP + dCDP <=> dCTP(3-) + ADP | intracellular | 2.7.4.6 | LOC100500470 or LOC100500478 or LOC100527475 or LOC100807618 or LOC547870 | -
dATP:uridine 5'-phosphotransferase | H(+) + dADP + UMP(2-) <=> dATP + uridine | intracellular | 2.7.1.48 | LOC100780005 or LOC100786137 or LOC100792258 or LOC100798205 or LOC100803453 or LOC100816209 | -
dGTP:uridine 5'-phosphotransferase | 2 H(+) + dGDP + UMP(2-) <=> uridine + dGTP(3-) | intracellular | 2.7.1.48 | LOC100780005 or LOC100786137 or LOC100792258 or LOC100798205 or LOC100803453 or LOC100816209 | -
dTTP:uridine 5'-phosphotransferase | 2 H(+) + dTDP + UMP(2-) <=> uridine + dTTP(3-) | intracellular | 2.7.1.48 | LOC100780005 or LOC100786137 or LOC100792258 or LOC100798205 or LOC100803453 or LOC100816209 | -
deoxythymidine triphosphate:DNA deoxynucleotidyltransferase (DNA-directed) | diphosphate(3-) + DNA <=> dTTP(3-) + DNA | intracellular | 2.7.7.7 | LOC100306382 or LOC100778115 or LOC100778329 or LOC100778725 or LOC100780072 or LOC100780574 or LOC100784116 or LOC100793247 or LOC100795306 or LOC100797016 or LOC100797769 or LOC100798779 or LOC100806321 or LOC100807239 or LOC100811226 or LOC100812003 or LOC100812372 or LOC100816023 or LOC100819488 or POLD1 or LOC100777934 | -
ATP:dTDP phosphotransferase | H(+) + dTDP + ATP <=> dTTP(3-) + ADP | intracellular | 2.7.4.6 | LOC100500470 or LOC100500478 or LOC100527475 or LOC100807618 or LOC547870 | -
dTTP nucleotidohydrolase | H2O + dTTP(3-) <=> H(+) + dTDP + phosphate | intracellular | 3.6.1.15, 3.6.1.39, 3.6.1.5 | LOC100780748 or GS52 or LOC100786073 or LOC100807287 | -
Uridine 5'-monophosphate phosphohydrolase | H2O + UMP(2-) <=> uridine + phosphate | intracellular | 3.1.3.1, 3.1.3.2, 3.1.3.25, 3.1.3.31, 3.1.3.5, 3.1.4.16 | LOC100779772 or LOC100790833 or LOC100792340 or LOC100808698 or LOC100815584 | -
Uridine ribohydrolase | H2O + uridine <=> uracil + beta-D-ribose | intracellular | 3.2.2.3 | LOC100787563 | -
5,6-Dihydrouracil:NADP+ oxidoreductase | H(+) + uracil + NADPH <=> NADP(+) + 5,6-dihydrouracil | intracellular | 1.3.1.1, 1.3.1.2 | LOC100818990 | -
5,6-Dihydrouracil amidohydrolase | H2O + 5,6-dihydrouracil <=> H(+) + N-carbamoyl-beta-alaninate | intracellular | 3.5.2.2 | LOC100797867 or LOC100802353 | -
5,6-Dihydrouracil:NAD+ oxidoreductase | H(+) + NADH(2-) + uracil <=> 5,6-dihydrouracil + NAD(+) | intracellular | 1.3.1.1 | LOC100818990 | -
(S)-dihydroorotate:NAD+ oxidoreductase | H(+) + NADH(2-) + orotate <=> (S)-dihydroorotate + NAD(+) | intracellular | 1.3.1.14, 1.3.3.2, 1.3.99.11 | LOC100800054 | -
(S)-dihydroorotate amidohydrolase | H2O + (S)-dihydroorotate <=> H(+) + N-carbamoyl-L-aspartate(2-) | intracellular | 3.5.2.3 | LOC100815210 | -
carbamoyl-phosphate:L-aspartate carbamoyltransferase | H(+) + N-carbamoyl-L-aspartate(2-) + phosphate <=> carbamoyl phosphate(2-) + L-aspartate(1-) | intracellular | 2.1.3.2 | LOC100796746 or LOC100802354 or LOC100815285 | -
hydrogen-carbonate:L-glutamine amido-ligase (ADP-forming, carbamate-phosphorylating) | H2O + 2 ATP + L-glutamine zwitterion + bicarbonate <=> 2 H(+) + carbamoyl phosphate(2-) + 2 ADP + L-glutamate + phosphate | intracellular | 6.3.5.5 | LOC100776931 or LOC100788470 or LOC100797877 or LOC100806168 or LOC100819867 | -
UTP:L-glutamine amido-ligase (ADP-forming) | 2 H(+) + CTP(3-) + ADP + L-glutamate + phosphate <=> UTP (3-) + H2O + ATP + L-glutamine zwitterion | intracellular | 6.3.4.2 | LOC100778080 or LOC100788720 or LOC100799980 or LOC100819563 | -
ATP:UDP phosphotransferase | H(+) + UDP + ATP <=> UTP (3-) + ADP | intracellular | 2.7.4.6 | LOC100500470 or LOC100500478 or LOC100527475 or LOC100807618 or LOC547870 | -
UTP phosphohydrolase | H(+) + H(+) + UDP + phosphate <=> UTP (3-) + H2O | intracellular | 3.1.3.31, 3.1.3.8, 3.6.1.15, 3.6.1.28, 3.6.1.3, 3.6.1.39, 3.6.1.5, 3.6.1.6, 3.6.1.9, 3.6.3.44, 3.6.4.1, 3.6.4.12, 3.6.4.13, 3.6.4.2, 3.6.4.8, 3.6.4.9 | LOC100780748 or GS52 or LOC100786073 or LOC100807287 | -
Uridine triphosphate pyrophosphohydrolase | H(+) + diphosphate(3-) + UMP(2-) <=> UTP (3-) + H2O | intracellular | 3.1.3.31, 3.1.4.1, 3.6.1.19, 3.6.1.23, 3.6.1.8, 3.6.1.9 | LOC100808776 | -
(S)-dihydroorotate:quinone oxidoreductase | orotate + a quinol <=> a quinone + (S)-dihydroorotate | intracellular | 1.3.5.2 | LOC100800054 | -
(S)-dihydroorotate:fumarate oxidoreductase | orotate + succinate(2-) <=> (S)-dihydroorotate + fumarate(2-) | intracellular | 1.3.98.1 | LOC100800054 | -
5,6-Dihydrothymine:NAD+ oxidoreductase | H(+) + NADH(2-) + thymine <=> 5,6-dihydrothymine + NAD(+) | intracellular | 1.3.1.1 | LOC100818990 | -
5,6-Dihydrothymine:NADP+ oxidoreductase | H(+) + thymine + NADPH <=> NADP(+) + 5,6-dihydrothymine | intracellular | 1.3.1.2 | LOC100818990 | -
5,6-Dihydrothymine amidohydrolase | H2O + 5,6-dihydrothymine <=> H(+) + 3-ureido-isobutyrate | intracellular | 3.5.2.2 | LOC100797867 or LOC100802353 | -
NADPH:oxidized-thioredoxin oxidoreductase | H(+) + thioredoxin disulfide + NADPH <=> thioredoxin + NADP(+) | intracellular | 1.6.4.5, 1.8.1.9 | LOC100786086 or LOC100790557 or LOC100794363 or LOC100819254 | -
2'-Deoxyuridine 5'-diphosphate:oxidized-thioredoxin 2'-oxidoreductase | thioredoxin + UDP <=> thioredoxin disulfide + H2O + dUDP | intracellular | 1.17.4.1 | LOC100779885 or LOC100790224 or LOC100791639 or LOC100820622 or LOC547521 or LOC548020 | -
ATP:dUDP phosphotransferase | H(+) + ATP + dUDP <=> dUTP(3-) + ADP | intracellular | 2.7.4.6 | LOC100500470 or LOC100500478 or LOC100527475 or LOC100807618 or LOC547870 | -
2'-Deoxycytidine diphosphate:oxidized-thioredoxin 2'-oxidoreductase | thioredoxin + CDP <=> thioredoxin disulfide + H2O + dCDP | intracellular | 1.17.4.1 | LOC100779885 or LOC100790224 or LOC100791639 or LOC100820622 or LOC547521 or LOC548020 | -
ATP:dCMP phosphotransferase | dCDP + ADP <=> dCMP(2-) + ATP | intracellular | 2.7.4.14, 2.7.4.25, 2.7.4.- | LOC100306603 or LOC100500111 or LOC100806842 | -
2'-Deoxycytidine 5'-monophosphate phosphohydrolase | H2O + dCMP(2-) <=> 2'-deoxycytidine + phosphate | intracellular | 3.1.3.-, 3.1.3.5 | LOC100779772 or LOC100790833 or LOC100792340 or LOC100808698 or LOC100815584 | -
dCDP nucleotidohydrolase | H2O + dCDP <=> H(+) + dCMP(2-) + phosphate | intracellular | 3.6.1.12, 3.6.1.15, 3.6.1.19, 3.6.1.6, 3.6.1.9 | LOC100306603 or LOC100500111 or LOC100806842 | -
uracil hydro-lyase (adding D-ribose 5-phosphate;pseudouridine-5'-phosphate-forming) | H2O + pseudouridine 5'-phosphate(2-) <=> uracil + D-ribose 5-phosphate | intracellular | 3.2.-.-, 4.2.1.70 | LOC100795266 | -
CTP phosphohydrolase | H2O + CTP(3-) <=> H(+) + CDP + phosphate | intracellular | 3.1.3.2, 3.1.3.8, 3.1.4.16, 3.1.4.37, 3.6.1.15, 3.6.1.28, 3.6.1.3, 3.6.1.5, 3.6.1.6, 3.6.1.9, 3.6.3.44, 3.6.4.1, 3.6.4.12, 3.6.4.13, 3.6.4.2, 3.6.4.8, 3.6.4.9 | LOC100780748 or GS52 or LOC100786073 or LOC100807287 | -
ATP:CDP phosphotransferase | H(+) + CDP + ATP <=> CTP(3-) + ADP | intracellular | 2.7.4.3, 2.7.4.6 | LOC100500470 or LOC100500478 or LOC100527475 or LOC100807618 or LOC547870 | -
CDP phosphohydrolase | H2O + CDP <=> H(+) + CMP + phosphate | intracellular | 3.1.3.2, 3.1.3.31, 3.1.4.16, 3.1.4.37, 3.6.1.15, 3.6.1.5, 3.6.1.6, 3.6.1.9, 3.6.4.9 | LOC100780748 or GS52 or LOC100786073 or LOC100807287 | -
ATP:CMP phosphotransferase | CDP + ADP <=> ATP + CMP | intracellular | 2.7.4.14, 2.7.4.25, 2.7.4.3 | LOC100306603 or LOC100500111 or LOC100806842 | -